# Pyruvate metabolism - Sulfitobacter faviae
KEGG pathway sfav00620
Organism: Sulfitobacter faviae (Prokaryotes > Bacteria > Alphaproteobacteria > Sulfitobacter)
The steps and any description are KEGG's general ones. This genome's genes are matched to them by orthology.
Class: Metabolism > Carbohydrate metabolism

[Pyruvate oxidation, pyruvate => acetyl-CoA (module M00307, complete in this genome)]
1. Pyruvate + Thiamin diphosphate => 2-(alpha-Hydroxyethyl)thiamine diphosphate. Pyruvate + Thiamin diphosphate <=> 2-(alpha-Hydroxyethyl)thiamine diphosphate + CO2 (R00014, EC 1.2.4.1). Catalysed by pyruvate dehydrogenase E1 component subunit alpha: pdhA (PL335_09090); pyruvate dehydrogenase E1 component subunit beta: PL335_09095; pyruvate dehydrogenase E1 component: PL335_15625.
2. 2-(alpha-Hydroxyethyl)thiamine diphosphate + Enzyme N6-(lipoyl)lysine <=> [Dihydrolipoyllysine-residue acetyltransferase] S-acetyldihydrolipoyllysine + Thiamin diphosphate (R03270, EC 1.2.4.1). Catalysed by pyruvate dehydrogenase E1 component subunit alpha: pdhA; pyruvate dehydrogenase E1 component subunit beta: PL335_09095; pyruvate dehydrogenase E1 component: PL335_15625.
3. [Dihydrolipoyllysine-residue acetyltransferase] S-acetyldihydrolipoyllysine <=> Acetyl-CoA + Enzyme N6-(dihydrolipoyl)lysine. Acetyl-CoA + Enzyme N6-(dihydrolipoyl)lysine <=> CoA + [Dihydrolipoyllysine-residue acetyltransferase] S-acetyldihydrolipoyllysine (R02569, EC 2.3.1.12). Catalysed by pyruvate dehydrogenase E2 component (dihydrolipoyllysine-residue acetyltransferase): PL335_09100.
Alternative to steps 1-3: Pyruvate => Acetyl-CoA. Pyruvate + CoA + NAD+ <=> Acetyl-CoA + CO2 + NADH + H+ (R00209, EC 1.2.1.104). Catalysed by pyruvate dehydrogenase E1 component subunit alpha: pdhA; pyruvate dehydrogenase E1 component subunit beta: PL335_09095; pyruvate dehydrogenase E1 component: PL335_15625; dihydrolipoyl dehydrogenase: lpdA (PL335_09025), lpdA (PL335_11910); pyruvate dehydrogenase E2 component (dihydrolipoyllysine-residue acetyltransferase): PL335_09100.
4. Enzyme N6-(dihydrolipoyl)lysine <=> Enzyme N6-(lipoyl)lysine. Enzyme N6-(dihydrolipoyl)lysine + NAD+ <=> Enzyme N6-(lipoyl)lysine + NADH + H+ (R07618, EC 1.8.1.4). Catalysed by dihydrolipoyl dehydrogenase: lpdA.

[CAM (Crassulacean acid metabolism), light (module M00169, complete in this genome)]
1. (S)-Malate <=> Pyruvate + CO2. (S)-Malate + NADP+ <=> Pyruvate + CO2 + NADPH + H+ (R00216, EC 1.1.1.40). Catalysed by malate dehydrogenase (oxaloacetate-decarboxylating)(NADP+): PL335_00305, PL335_03495.
2. Pyruvate <=> Phosphoenolpyruvate. ATP + Pyruvate + Orthophosphate <=> AMP + Phosphoenolpyruvate + Diphosphate (R00206, EC 2.7.9.1). Catalysed by pyruvate, orthophosphate dikinase: ppdK (PL335_05130).

[Further reactions]
Acetyl phosphate <=> Acetate. ATP + Acetate <=> ADP + Acetyl phosphate (R00315, EC 2.7.2.1). Catalysed by acetate kinase: PL335_14895.
Oxaloacetate <=> (S)-Malate. (S)-Malate + NAD+ <=> Oxaloacetate + NADH + H+ (R00342, EC 1.1.1.37). Catalysed by malate dehydrogenase: mdh (PL335_11830).
Phosphoenolpyruvate => Pyruvate. ATP + Pyruvate <=> ADP + Phosphoenolpyruvate (R00200, EC 2.7.1.40). Catalysed by pyruvate kinase: pyk (PL335_14605).
Acetate <=> Acetyl adenylate. ATP + Acetate <=> Diphosphate + Acetyl adenylate (R00316, EC 6.2.1.1). Catalysed by acetyl-CoA synthetase: PL335_05625, acs (PL335_10110).
Acetyl adenylate <=> Acetyl-CoA. Acetyl adenylate + CoA <=> AMP + Acetyl-CoA (R00236, EC 6.2.1.1). Catalysed by acetyl-CoA synthetase: PL335_05625, acs.
Acetyl-CoA => Acetoacetyl-CoA. 2 Acetyl-CoA <=> CoA + Acetoacetyl-CoA (R00238, EC 2.3.1.9). Catalysed by acetyl-CoA C-acetyltransferase: PL335_01925, PL335_03115, PL335_03550, PL335_14500, PL335_15580, PL335_17025.
Acetyl-CoA => (S)-Malate. (S)-Malate + CoA <=> Acetyl-CoA + H2O + Glyoxylate (R00472, EC 2.3.3.9). Catalysed by malate synthase: PL335_05460.
Pyruvate => Oxaloacetate. ATP + Pyruvate + HCO3- <=> ADP + Orthophosphate + Oxaloacetate (R00344, EC 6.4.1.1). Catalysed by pyruvate carboxylase: PL335_05225.
Acetyl-CoA => Malonyl-CoA. ATP + Acetyl-CoA + HCO3- <=> ADP + Orthophosphate + Malonyl-CoA (R00742, EC 6.4.1.2). Catalysed by acetyl-CoA carboxylase, biotin carboxylase subunit: accC (PL335_09330); acetyl-CoA carboxylase carboxyl transferase subunit alpha: PL335_14645; acetyl-CoA carboxylase carboxyl transferase subunit beta: accD (PL335_15005); acetyl-CoA carboxylase biotin carboxyl carrier protein: accB (PL335_09325).
Acetyl-CoA => alpha-Isopropylmalate. alpha-Isopropylmalate + CoA <=> Acetyl-CoA + 3-Methyl-2-oxobutanoic acid + H2O (R01213, EC 2.3.3.13). Catalysed by 2-isopropylmalate synthase: cimA (PL335_08580), PL335_13735.
(R)-Lactate => Pyruvate. (R)-Lactate + 2 Ferricytochrome c <=> Pyruvate + 2 Ferrocytochrome c + 2 H+ (R00197, EC 1.1.2.4). Catalysed by D-lactate dehydrogenase (cytochrome): PL335_13010.
Oxaloacetate <=> Phosphoenolpyruvate. ATP + Oxaloacetate <=> ADP + Phosphoenolpyruvate + CO2 (R00341, EC 4.1.1.49). Catalysed by phosphoenolpyruvate carboxykinase (ATP): PL335_14155.
Phosphoenolpyruvate => Pyruvate. Nucleoside triphosphate + Pyruvate <=> NDP + Phosphoenolpyruvate (R02320, EC 2.7.1.40). Catalysed by pyruvate kinase: pyk.
(S)-Malate <=> Fumarate. (S)-Malate <=> Fumarate + H2O (R01082, EC 4.2.1.2). Catalysed by fumarate hydratase, class II: fumC (PL335_08075).
Acetaldehyde <=> Acetate. Acetaldehyde + NAD+ + H2O <=> Acetate + NADH + H+ (R00710, EC 1.2.1.3). Catalysed by aldehyde dehydrogenase (NAD+): PL335_02045, PL335_06570, PL335_16315.
Ethanol <=> Acetaldehyde. Ethanol + NAD+ <=> Acetaldehyde + NADH + H+ (R00754, EC 1.1.1.1). Catalysed by S-(hydroxymethyl)glutathione dehydrogenase / alcohol dehydrogenase: PL335_10670, PL335_11200.
(R)-S-Lactoylglutathione => (R)-Lactate. (R)-S-Lactoylglutathione + H2O <=> Glutathione + (R)-Lactate (R01736, EC 3.1.2.6). Catalysed by hydroxyacylglutathione hydrolase: gloB (PL335_03180).
(R)-Lactaldehyde <=> Methylglyoxal. (R)-Lactaldehyde + NAD+ <=> Methylglyoxal + NADH + H+ (R02527, EC 1.1.1.79). Catalysed by glyoxylate/hydroxypyruvate reductase: PL335_13770.
(R)-S-Lactoylglutathione <=> Methylglyoxal. (R)-S-Lactoylglutathione <=> Glutathione + Methylglyoxal (R02530, EC 4.4.1.5). Catalysed by lactoylglutathione lyase: PL335_02930, PL335_04570.

[Other genes on the map]
PL335_11600: alpha-hydroxy acid oxidase [K29125; EC 1.1.5.15]

[Modules complete in this genome]
Pyruvate oxidation, pyruvate => acetyl-CoA (M00307)
CAM (Crassulacean acid metabolism), light (M00169)
